Organism: Cardamine hirsuta
Source: MapMan bin assignment (PLAZA 5.0)

Genes assigned to this bin (2):
- CARHR087090
- CARHR083870

MapMan bin: Protein modification > glycosylation > N-linked glycosylation > oligosaccharyl transferase (OST) complex > component OST4
Identifier: 18.1.1.5.4
Parent bin: Protein modification > glycosylation > N-linked glycosylation > oligosaccharyl transferase (OST) complex
